EMBL GEMs Aquiflexum balticum DSM 16537: Pyrimidine metabolism
Organism: Aquiflexum balticum DSM 16537
3 reactions and 2 genes.
The model file names no subsystems; reactions are grouped by the subsystem or pathway that their identifiers have in BiGG, VMH, KEGG or MetaCyc, so a group may be only a fragment of its pathway.

1. DCMP deaminase (DCMPDA), EC 3.5.4.12
   DCMP + H+ + H2O <=> DUMP + Ammonium  (cytosol)
   Genes: WP_084121743.1

2. ITP:cytidine 5'-phosphotransferase (ITCY), EC 2.7.1.48
   Cytidine + ITP => CMP + H+ + IDP  (cytosol)
   Genes: WP_084119474.1

3. Uridine kinase (ITP:Uridine) (URIK3), EC 2.7.1.48
   ITP + Uridine => H+ + IDP + UMP  (cytosol)
   Genes: WP_084119474.1